Organism: Litoreibacter ascidiaceicola. Proteins placed by automatic annotation (unreviewed entries).

Sub-pathway: pyridoxine 5'-phosphate from D-erythrose 4-phosphate
Step 4 of 5: 4-hydroxythreonine-4-phosphate dehydrogenase (EC 1.1.1.262). Genes: pdxA (SAMN05444273_102259, A0A1M4VH75)
  4-(phosphooxy)-L-threonine + NAD(+) = 3-amino-2-oxopropyl phosphate + CO2 + NADH [RHEA:32275]
Step 5 of 5: pyridoxine 5'-phosphate synthase (EC 2.6.99.2). Genes: pdxJ (SAMN05444273_103147, A0A1M4XET5)
  3-amino-2-oxopropyl phosphate + 1-deoxy-D-xylulose 5-phosphate = pyridoxine 5'-phosphate + phosphate + 2 H2O + H(+) [RHEA:15265]

Pathway: pyridoxine 5'-phosphate biosynthesis (cofactor biosynthesis) in Litoreibacter ascidiaceicola.
